One subsystem of Path2Models BMID000000142377, a genome-scale metabolic model of Encephalitozoon intestinalis (strain ATCC 50506): 10 reactions and 6 genes.
The model assigns no subsystems; reactions are grouped by the KEGG pathway of their KEGG reaction, so a group may be only a fragment of its pathway. Arrows are two-way because the pipeline did not curate directions.

1. 5,10-Methylenetetrahydrofolate:dUMP C-methyltransferase, EC 2.1.1.45
   (6R)-5,10-methylenetetrahydrofolate + dUMP <=> dTMP + dihydrofolate(2-)  (intracellular)
   Genes: Eint_010050 or Eint_011370

2. 5,6,7,8-tetrahydrofolate:NAD+ oxidoreductase, EC 1.5.1.3
   H(+) + NADH(2-) + dihydrofolate(2-) <=> (6S)-5,6,7,8-tetrahydrofolate + NAD(+)  (intracellular)
   Genes: Eint_010040 or Eint_011380

3. dihydrofolate:NAD+ oxidoreductase, EC 1.5.1.3
   H(+) + NADH(2-) + folate <=> dihydrofolate(2-) + NAD(+)  (intracellular)
   Genes: Eint_010040 or Eint_011380

4. 5,6,7,8-tetrahydrofolate:NADP+ oxidoreductase, EC 1.5.1.3
   H(+) + dihydrofolate(2-) + NADPH <=> NADP(+) + (6S)-5,6,7,8-tetrahydrofolate  (intracellular)
   Genes: Eint_010040 or Eint_011380

5. dihydrofolate:NADP+ oxidoreductase, EC 1.5.1.3
   H(+) + NADPH + folate <=> dihydrofolate(2-) + NADP(+)  (intracellular)
   Genes: Eint_010040 or Eint_011380

6. 5,6,7,8-tetrahydrofolate:NADP+ oxidoreductase, EC 1.5.1.3
   2 H(+) + 2 NADPH + folate <=> 2 NADP(+) + (6S)-5,6,7,8-tetrahydrofolate  (intracellular)
   Genes: Eint_010040 or Eint_011380

7. 5,10-Methylenetetrahydrofolate:glycine hydroxymethyltransferase, EC 2.1.2.1
   (6R)-5,10-methylenetetrahydrofolate + H2O + glycine <=> L-serine + (6S)-5,6,7,8-tetrahydrofolate  (intracellular)
   Genes: Eint_010060 or Eint_011360

8. 5,6,7,8-tetrahydrofolate:NAD+ oxidoreductase, EC 1.5.1.3
   2 H(+) + 2 NADH(2-) + folate <=> (6S)-5,6,7,8-tetrahydrofolate + 2 NAD(+)  (intracellular)
   Genes: Eint_010040 or Eint_011380

9. 5,10-Methylenetetrahydrofolate:D-alanine 2-hydroxymethyltransferase, EC 2.1.2.7
   D-alanine zwitterion + (6R)-5,10-methylenetetrahydrofolate + H2O <=> 2-methylserine zwitterion + (6S)-5,6,7,8-tetrahydrofolate  (intracellular)
   Genes: Eint_010060 or Eint_011360

10. S-aminomethyldihydrolipoylprotein:(6S)-tetrahydrofolate aminomethyltransferase (ammonia-forming), EC 2.1.2.10
   NH4(+) + dihydrolipoylprotein + (6R)-5,10-methylenetetrahydrofolate <=> (6S)-5,6,7,8-tetrahydrofolate + S(8)-aminomethyldihydrolipoylprotein  (intracellular)
   Genes: Eint_010060 or Eint_011360

Genes: Eint_010050, Eint_011370, Eint_010060, Eint_011360, Eint_010040, Eint_011380

Subsystem: One carbon pool by folate